coenzyme A biosynthesis I (bacteria)

Organism: Oryza sativa japonica
Source: OryzaCyc PMN 17 (computationally predicted pathway/genome database)

Reactions in order:
1. (R)-4'-phosphopantothenate + L-cysteine + CTP => (R)-4'-phosphopantothenoyl-L-cysteine + pyrophosphate + CMP + H+ (EC 6.3.2.5; P-PANTOCYSLIG-RXN)
   enzyme: phosphopantothenate--cysteine ligase (CTP), encoded by Os08g0176100, Os02g0575200
2. H+ + (R)-4'-phosphopantothenoyl-L-cysteine => 4'-phosphopantetheine + CO2 (EC 4.1.1.36; P-PANTOCYSDECARB-RXN)
   enzyme: phosphopantothenoylcysteine decarboxylase, encoded by Os06g0199500
3. H+ + 4'-phosphopantetheine + ATP => 3'-dephospho-CoA + pyrophosphate (EC 2.7.7.3; PANTEPADENYLYLTRAN-RXN)
   enzyme: pantetheine-phosphate adenylyltransferase, encoded by Os07g0179400, Os02g0134000
4. 3'-dephospho-CoA + ATP => coenzyme A + ADP + H+ (EC 2.7.1.24; DEPHOSPHOCOAKIN-RXN)
   enzyme: dephospho-CoA kinase, encoded by Os01g0360600

Genes (6): Os08g0176100, Os02g0575200, Os06g0199500, Os07g0179400, Os02g0134000, Os01g0360600

Identifier: COA-PWY
Pathway class: Coenzyme A Biosynthesis
Part of: superpathway of pantothenate and coenzymeA biosynthesis
References: PMID 16415216

Summary:
Supporting evidence for this pathway in Oryza sativa Japonica Group: This pathway is on the list of Common Viridiplantae Pathways (CVP) generated for the COMET project, which includes pathways that are thought to be present in all or most Viridiplantae species including algae. All UPP pathways are automatically imported into databases regardless of Pathologic predictions. Summary from MetaCyc: General Background |Coenzyme A (CoA) is a ubiquitous compound found in archaea, bacteria, plants, and animals. It is a common acyl carrier in prokaryotic and eukaryotic cells, and is required for a multitude of reactions for both biosynthetic and degradative pathways, including the oxidation of fatty acids, carbohydrates, and amino acids [PMID 16415216]. The biosynthesis of CoA occurs via different pathways in archaea, bacteria, and eukaryotes, and thus enzymes specific for the bacterial pathway are targets for antibacterial drug discovery. About This Pathway The first compound in this pathway, (R)-4'-phosphopantothenate, is produced by phosphorylation of (R)-pantothenate, as described in phosphopantothenate biosynthesis I. Only microorganisms and plants (including some eukaryotic microbes, such as Saccharomyces cerevisiae) can synthesize (R)-pantothenate de novo - animals must obtain it in their diet, giving it the name vitamin B5. The first step in this pathway is the ligation of (R)-4'-phosphopantothenate with L-cysteine. Prokaryotic organisms utilize a CTP dependent enzyme - EC 6.3.2.5. This is the only difference between the prokaryotic pathway and the eukaryotic pathway (see coenzyme A biosynthesis II (eukaryotic)), since eukaryotes utilize an ATP-dependent enzyme (EC 6.3.2.51). The pathway continues by decarboxylation to 4'-phosphopantetheine, which is catalyzed by EC 4.1.1.36. The next step consists of the transfer of an adenyly group from ATP to 4'-phosphopantetheine, forming 3'-dephospho-CoA. The ultimate reaction is a phosphorylation catalyzed by EC 2.7.1.24, producing coenzyme A. All of the enzymes of this pathway are essential for growth.
